Glycolysis in Corynebacterium poyangense

Class: Carbohydrate degradation. Proteins placed by automatic annotation (unreviewed entries).

Sub-pathway: D-glyceraldehyde 3-phosphate and glycerone phosphate from D-glucose
Step 2 of 4: glucose-6-phosphate isomerase (EC 5.3.1.9). Genes: pgi (GP475_03740, A0A7H0SMT1)
  alpha-D-glucose 6-phosphate = beta-D-fructose 6-phosphate [RHEA:11816]
Step 3 of 4: 6-phosphofructokinase (EC 2.7.1.11). Genes: pfkA (GP475_05075, A0A7H0SNG1)
  beta-D-fructose 6-phosphate + ATP = beta-D-fructose 1,6-bisphosphate + ADP + H(+) [RHEA:16109]
Step 4 of 4: fructose-bisphosphate aldolase (EC 4.1.2.13). Genes: fbaA (GP475_11100, A0A7H0SRE2), fda (GP475_11190, A0A7H0SRF9)
  beta-D-fructose 1,6-bisphosphate = D-glyceraldehyde 3-phosphate + dihydroxyacetone phosphate [RHEA:14729]

Sub-pathway: D-glyceraldehyde 3-phosphate from glycerone phosphate
Step 1 of 1: triose-phosphate isomerase (EC 5.3.1.1). Genes: tpiA (GP475_06205, A0A7H0SP01)
  D-glyceraldehyde 3-phosphate = dihydroxyacetone phosphate [RHEA:18585]

Sub-pathway: pyruvate from D-glyceraldehyde 3-phosphate
Step 2 of 5: phosphoglycerate kinase (EC 2.7.2.3). Genes: pgk (GP475_06210, A0A7H0SP02)
  (2R)-3-phosphoglycerate + ATP = (2R)-3-phospho-glyceroyl phosphate + ADP [RHEA:14801]
Step 3 of 5: phosphoglycerate mutase (2,3-diphosphoglycerate-dependent) (EC 5.4.2.11); phosphoglycerate mutase (2,3-diphosphoglycerate-independent) (EC 5.4.2.12). Genes: gpmA (GP475_01845, A0A7H0SLT7)
  (2R)-2-phosphoglycerate = (2R)-3-phosphoglycerate [RHEA:15901]
Step 4 of 5: phosphopyruvate hydratase (EC 4.2.1.11). Genes: eno (GP475_04175, A0A7H0SN04)
  (2R)-2-phosphoglycerate = phosphoenolpyruvate + H2O [RHEA:10164]
Step 5 of 5: pyruvate kinase (EC 2.7.1.40). Genes: pyk (GP475_07545, A0A7H0SPN2)
  pyruvate + ATP = phosphoenolpyruvate + ADP + H(+) [RHEA:18157]
